IMP biosynthesis via de novo pathway in Corythaixoides concolor

Class: Purine metabolism. Proteins placed by automatic annotation (unreviewed entries).

Sub-pathway: 5-amino-1-(5-phospho-D-ribosyl)imidazole from N(2)-formyl-N(1)-(5-phospho-D-ribosyl)glycinamide
Step 2 of 2: phosphoribosylformylglycinamidine cyclo-ligase (EC 6.3.3.1); phosphoribosylamine--glycine ligase (EC 6.3.4.13); phosphoribosylglycinamide formyltransferase 1 (EC 2.1.2.2). Genes: Gart (CORCON_R06795, A0A7L0FH48)
  2-formamido-N(1)-(5-O-phospho-beta-D-ribosyl)acetamidine + ATP = 5-amino-1-(5-phospho-beta-D-ribosyl)imidazole + ADP + phosphate + H(+) [RHEA:23032]
  5-phospho-beta-D-ribosylamine + glycine + ATP = N(1)-(5-phospho-beta-D-ribosyl)glycinamide + ADP + phosphate + H(+) [RHEA:17453]
  N(1)-(5-phospho-beta-D-ribosyl)glycinamide + (6R)-10-formyltetrahydrofolate = N(2)-formyl-N(1)-(5-phospho-beta-D-ribosyl)glycinamide + (6S)-5,6,7,8-tetrahydrofolate + H(+) [RHEA:15053]

Sub-pathway: 5-amino-1-(5-phospho-D-ribosyl)imidazole-4-carboxamide from 5-amino-1-(5-phospho-D-ribosyl)imidazole-4-carboxylate
Step 2 of 2: adenylosuccinate lyase (EC 4.3.2.2). Genes: Adsl (CORCON_R05909, A0A7L0EYB6)
  (2S)-2-[5-amino-1-(5-phospho-beta-D-ribosyl)imidazole-4-carboxamido]succinate = 5-amino-1-(5-phospho-beta-D-ribosyl)imidazole-4-carboxamide + fumarate [RHEA:23920]
  N(6)-(1,2-dicarboxyethyl)-AMP = fumarate + AMP [RHEA:16853]

Sub-pathway: IMP from 5-formamido-1-(5-phospho-D-ribosyl)imidazole-4-carboxamide
Step 1 of 1: IMP cyclohydrolase (EC 3.5.4.10); phosphoribosylaminoimidazolecarboxamide formyltransferase (EC 2.1.2.3). Genes: Atic (CORCON_R00583, A0A7L0F1H3)
  IMP + H2O = 5-formamido-1-(5-phospho-D-ribosyl)imidazole-4-carboxamide [RHEA:18445]
  (6R)-10-formyltetrahydrofolate + 5-amino-1-(5-phospho-beta-D-ribosyl)imidazole-4-carboxamide = 5-formamido-1-(5-phospho-D-ribosyl)imidazole-4-carboxamide + (6S)-5,6,7,8-tetrahydrofolate [RHEA:22192]
  10-formyldihydrofolate + 5-amino-1-(5-phospho-beta-D-ribosyl)imidazole-4-carboxamide = 5-formamido-1-(5-phospho-D-ribosyl)imidazole-4-carboxamide + 7,8-dihydrofolate [RHEA:59144]

Not placed at a step:
Other members. Genes: Airc (CORCON_R08744, A0A7L0FU10)
